Phospholipid metabolism in Nibricoccus aquaticus

Class: Lipid metabolism. Proteins placed by automatic annotation (unreviewed entries).

Member: acyl phosphate:glycerol-3-phosphate acyltransferase (EC 2.3.1.275). Genes: plsY (CMV30_17730, A0A290QAB5)
  an acyl phosphate + sn-glycerol 3-phosphate = a 1-acyl-sn-glycero-3-phosphate + phosphate [RHEA:34075]
Member: phosphate acyltransferase (EC 2.3.1.274). Genes: plsX (CMV30_02445, A0A290Q6V7)
  a fatty acyl-[ACP] + phosphate = an acyl phosphate + holo-[ACP] [RHEA:42292]
